Organism: Oryza brachyantha
Source: MapMan bin assignment (PLAZA 5.0)

Genes assigned to this bin (1):
- OB04G29120

MapMan bin: Cell wall organisation > pectin > homogalacturonan > biosynthesis > methyltransferase (QUA)
Identifier: 21.3.1.1.2
Parent bin: Cell wall organisation > pectin > homogalacturonan > biosynthesis
